Organism: Cladophialophora bantiana CBS 173.52. Proteins placed by automatic annotation (unreviewed entries).

Sub-pathway: N-acetyl-alpha-D-glucosamine 1-phosphate from alpha-D-glucosamine 6-phosphate (route I)
Step 1 of 2: glucosamine-phosphate N-acetyltransferase (EC 2.3.1.4). Genes: Z519_02423 (A0A0D2F4C3)
  D-glucosamine 6-phosphate + acetyl-CoA = N-acetyl-D-glucosamine 6-phosphate + CoA + H(+) [RHEA:10292]
Step 2 of 2: phosphoacetylglucosamine mutase (EC 5.4.2.3). Genes: Z519_05028 (A0A0D2IA94)
  N-acetyl-alpha-D-glucosamine 1-phosphate = N-acetyl-D-glucosamine 6-phosphate [RHEA:23804]

Sub-pathway: alpha-D-glucosamine 6-phosphate from D-fructose 6-phosphate
Step 1 of 1: glutamine--fructose-6-phosphate transaminase (isomerizing) (EC 2.6.1.16). Genes: Z519_00395 (A0A0D2GJZ9)
  D-fructose 6-phosphate + L-glutamine = D-glucosamine 6-phosphate + L-glutamate [RHEA:13237]

Not placed at a step:
Other members. Genes: Z519_12612 (A0A0D2E9M7)

Pathway: UDP-N-acetyl-alpha-D-glucosamine biosynthesis (nucleotide-sugar biosynthesis) in Cladophialophora bantiana CBS 173.52.
